Iron-sulfur cluster biosynthesis in Hymenobacter wooponensis

Class: Cofactor biosynthesis. Proteins placed by automatic annotation (unreviewed entries).

Member: cysteine desulfurase (EC 2.8.1.7). Genes: iscS (EU557_15990, A0A4Z0MJN1)
  (sulfur carrier)-H + L-cysteine = (sulfur carrier)-SH + L-alanine [RHEA:43892]
